Pentose and glucuronate interconversions - Comamonas kerstersii
KEGG pathway cke00040
Organism: Comamonas kerstersii (Prokaryotes > Bacteria > Betaproteobacteria > Comamonas)
Projected from a reference pathway through KEGG orthologs, so not all of it need apply to this organism.
Class: Metabolism > Carbohydrate metabolism

Reactions:
  D-Glucose 1-phosphate => UDP-glucose. UTP + D-Glucose 1-phosphate <=> Diphosphate + UDP-glucose (R00289, EC 2.7.7.9). Catalysed by UTP--glucose-1-phosphate uridylyltransferase: B5M06_10125.
  D-Ribulose 5-phosphate <=> D-Xylulose 5-phosphate (R01529, EC 5.1.3.1). Catalysed by ribulose-phosphate 3-epimerase: B5M06_06800.
  D-Ribitol 5-phosphate <=> D-Ribulose 5-phosphate. D-Ribitol 5-phosphate + NADP+ <=> D-Ribulose 5-phosphate + NADPH + H+ (R01525, EC 1.1.1.405). Catalysed by ribitol-5-phosphate 2-dehydrogenase (NADP+) / D-ribitol-5-phosphate cytidylyltransferase: B5M06_15305.
  D-Ribitol 5-phosphate <=> CDP-ribitol. CTP + D-Ribitol 5-phosphate <=> Diphosphate + CDP-ribitol (R02921, EC 2.7.7.40). Catalysed by ribitol-5-phosphate 2-dehydrogenase (NADP+) / D-ribitol-5-phosphate cytidylyltransferase: B5M06_15305.
